Organism: Aureibaculum algae. Proteins placed by automatic annotation (unreviewed entries).

Other members. Genes: efp (FF125_12480, A0A5B7TV92)

Pathway: polypeptide chain elongation (protein biosynthesis) in Aureibaculum algae.
